MapMan bin: RNA processing > RNA 3'-end processing
Species: Lolium perenne
Database: MapMan bin assignment (PLAZA 5.0)
Identifier: 16.3
Parent bin: RNA processing
Child terms with annotated genes: RNA processing > RNA 3'-end processing > mRNA polyadenylation (36); RNA processing > RNA 3'-end processing > snRNA maturation (5)

RNA processing > RNA 3'-end processing > mRNA polyadenylation (36):
- V3.Lp_chr4_0G6470
- V3.Lp_chr6_0G13482
- V3.Lp_chr2_0G978
- V3.Lp_chr1_0G3684
- V3.Lp_chr1_0G2612
- V3.Lp_chr1_0G11290
- V3.Lp_chr6_0G2550
- V3.Lp_chr4_0G21768
- V3.Lp_chr7_0.1G7450
- V3.Lp_chr1_0G17204
- V3.Lp_chr7_0.1G9434
- V3.Lp_chr5_0G18794
- V3.Lp_chr4_0G5256
- V3.Lp_chr6_0G6858
- V3.Lp_chr6_0G4580
- V3.Lp_chr1_0G14610
- V3.Lp_chr3_0G24284
- V3.Lp_chr3_0G15200
- V3.Lp_chr4_0G6054
- V3.Lp_chr6_0G6860
- V3.Lp_chr5_0G14214
- V3.Lp_chr3_0G4404
- V3.Lp_chr6_0G16482
- V3.Lp_chr1_0G14120
- V3.Lp_chr1_0G11294
- V3.Lp_chr2_0G344
- V3.Lp_chr4_0G11892
- V3.Lp_chr5_0G7096
- V3.Lp_chr2_0G20122
- V3.Lp_chr7_0.1G2118
- V3.Lp_chr7_0.1G7076
- V3.Lp_chr6_0G7266
- V3.Lp_chr2_0G614
- V3.Lp_chr5_0G15026
- V3.Lp_chr7_0.1G11220
- V3.Lp_chr1_0G11296

RNA processing > RNA 3'-end processing > snRNA maturation (5):
- V3.Lp_chr3_0G22208
- V3.Lp_chr4_0G12016
- V3.Lp_chr4_0G19376
- V3.Lp_chr5_0G5548
- V3.Lp_chr6_0G2550
